One subsystem of Planktothrix_mougeotii_NIVA-CYA_405_net_KBase_model (jackmeersman/ComputationalBiologyResearch), a genome-scale metabolic model of Planktothrix mougeotii: 4 reactions and 1 gene.
The model file names no subsystems; reactions are grouped by the subsystem or pathway that their identifiers have in BiGG, VMH, KEGG or MetaCyc, so a group may be only a fragment of its pathway.

1. sinapoyl aldehyde:NAD oxidoreductase, EC 1.2.1.68
   H2O + NAD + Sinapaldehyde ⇌ NADH + 2 H+ + Sinapate  (cytosol_0)
   Genes: kb|g.215939.CDS.352

2. sinapoyl aldehyde:NADP oxidoreductase, EC 1.2.1.68
   H2O + NADP + Sinapaldehyde ⇌ NADPH + 2 H+ + Sinapate  (cytosol_0)
   Genes: kb|g.215939.CDS.352

3. Coniferyl aldehyde:NAD oxidoreductase, EC 1.2.1.68
   H2O + NAD + Ferulaldehyde ⇌ NADH + 2 H+ + Ferulate  (cytosol_0)
   Genes: kb|g.215939.CDS.352

4. Coniferyl aldehyde:NADP oxidoreductase, EC 1.2.1.68
   H2O + NADP + Ferulaldehyde ⇌ NADPH + 2 H+ + Ferulate  (cytosol_0)
   Genes: kb|g.215939.CDS.352

Subsystem: Phenylpropanoid biosynthesis